L-homocysteine biosynthesis in Spiribacter vilamensis

Class: Amino-acid biosynthesis. Proteins placed by automatic annotation (unreviewed entries).

Sub-pathway: L-homocysteine from S-adenosyl-L-homocysteine
Step 1 of 1: adenosylhomocysteinase (EC 3.13.2.1). Genes: ahcY (EV698_1470, A0A4Q8D1F9)
  S-adenosyl-L-homocysteine + H2O = L-homocysteine + adenosine [RHEA:21708]
